Methylglyoxal degradation in Candidatus Enterovibrio escicola

Class: Secondary metabolite metabolism. Proteins placed by automatic annotation (unreviewed entries).

Sub-pathway: (R)-lactate from methylglyoxal
Step 1 of 2: lactoylglutathione lyase (EC 4.4.1.5). Genes: BTN49_1839 (A0A2A5T363)
  (R)-S-lactoylglutathione = methylglyoxal + glutathione [RHEA:19069]
Step 2 of 2: hydroxyacylglutathione hydrolase (EC 3.1.2.6). Genes: gloB (BTN49_2731, A0A2A5T0L9)
  an S-(2-hydroxyacyl)glutathione + H2O = a 2-hydroxy carboxylate + glutathione + H(+) [RHEA:21864]
